Organism: Erythrobacter neustonensis. Proteins placed by automatic annotation (unreviewed entries).

Sub-pathway: L-glutamate and succinate from L-arginine
Step 2 of 5: N-succinylarginine dihydrolase (EC 3.5.3.23). Genes: astB (A9D12_00650, A0A192D0M9)
  N(2)-succinyl-L-arginine + 2 H2O + 2 H(+) = N(2)-succinyl-L-ornithine + 2 NH4(+) + CO2 [RHEA:19533]

Pathway: L-arginine degradation via AST pathway (amino-acid degradation) in Erythrobacter neustonensis.
